Organism: Avicennia marina
Source: MapMan bin assignment (PLAZA 5.0)

Genes assigned to this bin (7):
MSTRG.11662, MSTRG.20246, MSTRG.20812, MSTRG.25946, MSTRG.27163, MSTRG.4866, MSTRG.8793

MapMan bin: Solute transport > carrier-mediated transport > CPA superfamily > CPA-2 family > proton:potassium cation antiporter (KEA)
Identifier: 24.2.8.2.2
Parent bin: Solute transport > carrier-mediated transport > CPA superfamily > CPA-2 family
